L-arginine biosynthesis in Nocardia nova SH22a

Class: Amino-acid biosynthesis. Proteins placed by automatic annotation (unreviewed entries).

Sub-pathway: N(2)-acetyl-L-ornithine from L-glutamate
Step 1 of 4: amino-acid N-acetyltransferase (EC 2.3.1.1); glutamate N-acetyltransferase (EC 2.3.1.35). Genes: argJ (NONO_c25400, W5TDC1)
  L-glutamate + acetyl-CoA = N-acetyl-L-glutamate + CoA + H(+) [RHEA:24292]
  N(2)-acetyl-L-ornithine + L-glutamate = N-acetyl-L-glutamate + L-ornithine [RHEA:15349]
Step 2 of 4: acetylglutamate kinase (EC 2.7.2.8). Genes: argB (NONO_c25410, W5TJ96)
  N-acetyl-L-glutamate + ATP = N-acetyl-L-glutamyl 5-phosphate + ADP [RHEA:14629]
Step 3 of 4: N-acetyl-gamma-glutamyl-phosphate reductase (EC 1.2.1.38). Genes: argC (NONO_c25390, W5TDT9)
  N-acetyl-L-glutamate 5-semialdehyde + phosphate + NADP(+) = N-acetyl-L-glutamyl 5-phosphate + NADPH + H(+) [RHEA:21588]
Step 4 of 4: acetylornithine transaminase (EC 2.6.1.11). Genes: argD (NONO_c25420, W5TDM6)
  N(2)-acetyl-L-ornithine + 2-oxoglutarate = N-acetyl-L-glutamate 5-semialdehyde + L-glutamate [RHEA:18049]

Sub-pathway: carbamoyl phosphate from bicarbonate
Step 1 of 1: carbamoyl-phosphate synthase (glutamine-hydrolyzing) (EC 6.3.5.5). Genes: carA (NONO_c45200, W5TJE7)
  hydrogencarbonate + L-glutamine + 2 ATP + H2O = carbamoyl phosphate + L-glutamate + 2 ADP + phosphate + 2 H(+) [RHEA:18633]
  L-glutamine + H2O = L-glutamate + NH4(+) [RHEA:15889]
Step 1 of 1: carbamoyl-phosphate synthase (glutamine-hydrolyzing) (EC 6.3.5.5); carbamoyl-phosphate synthase (ammonia) (EC 6.3.4.16). Genes: carB (NONO_c45190, W5TK14)
  hydrogencarbonate + L-glutamine + 2 ATP + H2O = carbamoyl phosphate + L-glutamate + 2 ADP + phosphate + 2 H(+) [RHEA:18633]
  hydrogencarbonate + NH4(+) + 2 ATP = carbamoyl phosphate + 2 ADP + phosphate + 2 H(+) [RHEA:18029]

Sub-pathway: L-arginine from L-ornithine and carbamoyl phosphate
Step 2 of 3: argininosuccinate synthase (EC 6.3.4.5). Genes: argG (NONO_c25520, W5TDQ4)
  L-citrulline + L-aspartate + ATP = 2-(N(omega)-L-arginino)succinate + AMP + diphosphate + H(+) [RHEA:10932]
Step 3 of 3: argininosuccinate lyase (EC 4.3.2.1). Genes: argH (NONO_c25540, W5TDX2)
  2-(N(omega)-L-arginino)succinate = fumarate + L-arginine [RHEA:24020]

Not placed at a step:
Other members. Genes: argR (NONO_c25440, W5TDU5)
